Organism: Musa acuminata
Source: MapMan bin assignment (PLAZA 5.0)

Somatic topoisomerase VI complex (2):
Ma01_g00040, Ma06_g34830

MapMan bin: Cell cycle organisation > DNA replication > endoreduplication
Identifier: 13.2.6
Parent bin: Cell cycle organisation > DNA replication
Child terms with annotated genes: Cell cycle organisation > DNA replication > endoreduplication > somatic DNA topoisomerase VI complex (2)
